A KEGG organism pathway
Organism: Tessaracoccus flavescens (Prokaryotes > Bacteria > Actinomycetota > Tessaracoccus)
Projected from a reference pathway through KEGG orthologs, so not all of it need apply to this organism.

## Reaction sequence 1 (genes listed for only part of it)
1. GTP => Formamidopyrimidine nucleoside triphosphate. GTP + H2O <=> Formamidopyrimidine nucleoside triphosphate (R00428, EC 3.5.4.16). Catalysed by GTP cyclohydrolase IA: BW733_04745.
2. Formamidopyrimidine nucleoside triphosphate => 2,5-Diaminopyrimidine nucleoside triphosphate. Formamidopyrimidine nucleoside triphosphate + H2O <=> 2,5-Diaminopyrimidine nucleoside triphosphate + Formate (R05046, EC 3.5.4.16). Catalysed by GTP cyclohydrolase IA: BW733_04745.
3. 2,5-Diaminopyrimidine nucleoside triphosphate <=> 2,5-Diamino-6-(5'-triphosphoryl-3',4'-trihydroxy-2'-oxopentyl)-amino-4-oxopyrimidine (R05048, EC 3.5.4.16). Catalysed by GTP cyclohydrolase IA: BW733_04745.
4. 2,5-Diamino-6-(5'-triphosphoryl-3',4'-trihydroxy-2'-oxopentyl)-amino-4-oxopyrimidine => 7,8-Dihydroneopterin 3'-triphosphate. 7,8-Dihydroneopterin 3'-triphosphate + H2O <=> 2,5-Diamino-6-(5'-triphosphoryl-3',4'-trihydroxy-2'-oxopentyl)-amino-4-oxopyrimidine (R04639, EC 3.5.4.16). Catalysed by GTP cyclohydrolase IA: BW733_04745.
5. 7,8-Dihydroneopterin 3'-triphosphate => Dihydroneopterin phosphate. Reaction R04638. No gene is listed for this step.
6. Dihydroneopterin phosphate => 7,8-Dihydroneopterin. Reaction R04621. No gene is listed for this step.
7. 7,8-Dihydroneopterin => 6-(Hydroxymethyl)-7,8-dihydropterin. 7,8-Dihydroneopterin <=> Glycolaldehyde + 6-(Hydroxymethyl)-7,8-dihydropterin (R03504, EC 4.1.2.25). Catalysed by 7,8-dihydroneopterin aldolase/epimerase/oxygenase: BW733_04735.
8. 6-(Hydroxymethyl)-7,8-dihydropterin => 6-Hydroxymethyl-7,8-dihydropterin diphosphate. ATP + 6-(Hydroxymethyl)-7,8-dihydropterin <=> AMP + 6-Hydroxymethyl-7,8-dihydropterin diphosphate (R03503, EC 2.7.6.3). Catalysed by 2-amino-4-hydroxy-6-hydroxymethyldihydropteridine diphosphokinase: BW733_04730.
9. From the product of step 7: 6-(Hydroxymethyl)-7,8-dihydropterin => Dihydropteroate. 6-(Hydroxymethyl)-7,8-dihydropterin + 4-Aminobenzoate <=> Dihydropteroate + H2O (R03066, EC 2.5.1.15). Catalysed by dihydropteroate synthase: BW733_04740, BW733_10055.
10. From the product of step 8: 6-Hydroxymethyl-7,8-dihydropterin diphosphate => Dihydropteroate. 6-Hydroxymethyl-7,8-dihydropterin diphosphate + 4-Aminobenzoate <=> Diphosphate + Dihydropteroate (R03067, EC 2.5.1.15). Catalysed by dihydropteroate synthase: BW733_04740, BW733_10055.
11. Dihydropteroate => Dihydrofolate. ATP + Dihydropteroate + L-Glutamate <=> ADP + Orthophosphate + Dihydrofolate (R02237, EC 6.3.2.12, 6.3.2.17). Catalysed by dihydrofolate synthase / folylpolyglutamate synthase: BW733_14215.
12. Dihydrofolate <=> Tetrahydrofolate. Tetrahydrofolate + NAD+ <=> Dihydrofolate + NADH + H+ (R00936, EC 1.5.1.3). Catalysed by dihydrofolate reductase: BW733_13690. Alternatively: Tetrahydrofolate + NADP+ <=> Dihydrofolate + NADPH + H+ (R00939, EC 1.5.1.3). Catalysed by dihydrofolate reductase: BW733_13690.

## Reaction sequence 2 (genes listed for only part of it)
1. GTP => (8S)-3',8-Cyclo-7,8-dihydroguanosine 5'-triphosphate. GTP + S-Adenosyl-L-methionine + Reduced acceptor <=> (8S)-3',8-Cyclo-7,8-dihydroguanosine 5'-triphosphate + 5'-Deoxyadenosine + L-Methionine + Acceptor (R09394, EC 4.1.99.22). Catalysed by GTP 3',8-cyclase: BW733_04155.
2. (8S)-3',8-Cyclo-7,8-dihydroguanosine 5'-triphosphate => Precursor Z. (8S)-3',8-Cyclo-7,8-dihydroguanosine 5'-triphosphate + H2O <=> Precursor Z + Diphosphate (R11372, EC 4.6.1.17). Catalysed by cyclic pyranopterin monophosphate synthase: BW733_04095.
3. Precursor Z => Molybdopterin. Precursor Z + 2 Thiocarboxy-[sulfur-carrier protein] <=> Molybdopterin + 2 Sulfur-carrier protein (R09395, EC 2.8.1.12). Catalysed by molybdopterin synthase catalytic subunit: BW733_04110.
4. Molybdopterin => Adenylated molybdopterin. Reaction R09726. No gene is listed for this step.
5. Adenylated molybdopterin => Molybdoenzyme molybdenum cofactor. Adenylated molybdopterin + Molybdate <=> Molybdoenzyme molybdenum cofactor + AMP + H2O (R09735, EC 2.10.1.1). Catalysed by molybdopterin molybdotransferase: BW733_04100, BW733_11500.

## Further reactions
* 7,8-Dihydroneopterin => 7,8-Dihydroxanthopterin. 7,8-Dihydroneopterin + Oxygen <=> 7,8-Dihydroxanthopterin + Formate + Glycolaldehyde (R11037, EC 1.13.11.81). Catalysed by 7,8-dihydroneopterin aldolase/epimerase/oxygenase: BW733_04735.
* 7,8-Dihydroneopterin <=> 7,8-Dihydromonapterin (R11073, EC 5.1.99.8). Catalysed by 7,8-dihydroneopterin aldolase/epimerase/oxygenase: BW733_04735.
* Dihydrofolate <=> Folate. Dihydrofolate + NAD+ <=> Folate + NADH + H+ (R02235, EC 1.5.1.3). Catalysed by dihydrofolate reductase: BW733_13690.
* Folate => Tetrahydrofolate. Tetrahydrofolate + 2 NAD+ <=> Folate + 2 NADH + 2 H+ (R00937, EC 1.5.1.3). Catalysed by dihydrofolate reductase: BW733_13690.
* Tetrahydrofolate <=> THF-L-glutamate. ATP + Tetrahydrofolate + L-Glutamate <=> ADP + Orthophosphate + THF-L-glutamate (R00942, EC 6.3.2.17). Catalysed by dihydrofolate synthase / folylpolyglutamate synthase: BW733_14215.
* Folate => Tetrahydrofolate. Tetrahydrofolate + 2 NADP+ <=> Folate + 2 NADPH + 2 H+ (R00940, EC 1.5.1.3). Catalysed by dihydrofolate reductase: BW733_13690.
* Dihydrofolate <=> Folate. Dihydrofolate + NADP+ <=> Folate + NADPH + H+ (R02236, EC 1.5.1.3). Catalysed by dihydrofolate reductase: BW733_13690.
* 4a-Hydroxytetrahydrobiopterin => Dihydrobiopterin. 4a-Hydroxytetrahydrobiopterin <=> Dihydrobiopterin + H2O (R04734, EC 4.2.1.96). Catalysed by 4a-hydroxytetrahydrobiopterin dehydratase: BW733_06870.
* 7,8-Dihydrobiopterin => Tetrahydrobiopterin. Tetrahydrobiopterin + NADP+ <=> 7,8-Dihydrobiopterin + NADPH + H+ (R11765, EC 1.5.1.3). Catalysed by dihydrofolate reductase: BW733_13690.
* Molybdoenzyme molybdenum cofactor => Guanylyl molybdenum cofactor. Molybdoenzyme molybdenum cofactor + GTP <=> Guanylyl molybdenum cofactor + Diphosphate (R11581, EC 2.7.7.77). Catalysed by molybdenum cofactor guanylyltransferase: BW733_04145.
* Chorismate => 4-Amino-4-deoxychorismate. Chorismate + L-Glutamine <=> 4-Amino-4-deoxychorismate + L-Glutamate (R01716, EC 2.6.1.85). Catalysed by para-aminobenzoate synthetase component II: BW733_09945; para-aminobenzoate synthetase / 4-amino-4-deoxychorismate lyase: BW733_01615.
* 4-Amino-4-deoxychorismate => 4-Aminobenzoate. 4-Amino-4-deoxychorismate <=> 4-Aminobenzoate + Pyruvate (R05553, EC 4.1.3.38). Catalysed by para-aminobenzoate synthetase / 4-amino-4-deoxychorismate lyase: BW733_01615.
* THF-polyglutamate <=> THF-polyglutamate. ATP + THF-polyglutamate(n) + L-Glutamate <=> ADP + Orthophosphate + THF-polyglutamate(n+1) (R04241, EC 6.3.2.17). Catalysed by dihydrofolate synthase / folylpolyglutamate synthase: BW733_14215.

The pathway described above: Folate biosynthesis - Tessaracoccus flavescens
KEGG pathway tfa00790
Class: Metabolism > Metabolism of cofactors and vitamins
